A KEGG organism pathway
Organism: Hipposideros armiger (great roundleaf bat) (Eukaryotes > Animals > Mammals > Chiroptera)
Derived from the reference map by orthology, which does not show that the pathway is active here.

## Genes
- MCM5 (109377641): DNA replication licensing factor MCM5 [K02209; EC 5.6.2.3]
- MCM7 (109377147): DNA replication licensing factor MCM7 isoform X1 [K02210; EC 5.6.2.3]
- MCM4 (109392681): DNA replication licensing factor MCM4 [K02212; EC 5.6.2.3]
- POLA1 (109372237): DNA polymerase alpha catalytic subunit [K02320; EC 2.7.7.7]
- POLA2 (109384319): DNA polymerase alpha subunit B [K02321]
- POLE (109376144): DNA polymerase epsilon catalytic subunit A [K02324; EC 2.7.7.7]
- POLE2 (109393293): DNA polymerase epsilon subunit 2 [K02325; EC 2.7.7.7]
- POLE3 (109379317): DNA polymerase epsilon subunit 3 [K02326; EC 2.7.7.7]
- POLD1 (109391084): DNA polymerase delta catalytic subunit [K02327; EC 2.7.7.7]
- POLD2 (109373038): DNA polymerase delta subunit 2 [K02328]
- MCM2 (109391250): LOW QUALITY PROTEIN: DNA replication licensing factor MCM2 [K02540; EC 5.6.2.3]
- MCM3 (109391294): DNA replication licensing factor MCM3 [K02541; EC 5.6.2.3]
- MCM6 (109392712): DNA replication licensing factor MCM6 isoform X1 [K02542; EC 5.6.2.3]
- PRIM1 (109396888): DNA primase small subunit [K02684; EC 2.7.7.102]
- PRIM2 (109371848): DNA primase large subunit [K02685]
- SSBP1 (109395599): single-stranded DNA-binding protein, mitochondrial [K03111]
- RNASEH1 (109384727): ribonuclease H1 isoform X1 [K03469; EC 3.1.26.4]
- POLD3 (109386373): DNA polymerase delta subunit 3 isoform X1 [K03504]
- POLD4 (109384122): DNA polymerase delta subunit 4 isoform X1 [K03505]
- POLE4 (109371192): DNA polymerase epsilon subunit 4 [K03506; EC 2.7.7.7]
- FEN1 (109389960): flap endonuclease 1 [K04799; EC 3.1.-.-]
- PCNA (109383846): proliferating cell nuclear antigen [K04802]
- RPA1 (109386932): replication protein A 70 kDa DNA-binding subunit [K07466]
- RPA2 (109386681): replication protein A 32 kDa subunit isoform X1 [K10739]
- RPA3 (109394806): replication protein A 14 kDa subunit [K10740]
- RPA4 (109381966): replication protein A 30 kDa subunit [K10741]
- DNA2 (109371783): DNA replication ATP-dependent helicase/nuclease DNA2 [K10742; EC 5.6.2.3, 3.1.-.-]
- RNASEH2A (109394293): ribonuclease H2 subunit A [K10743; EC 3.1.26.4]
- RNASEH2B (109387107): ribonuclease H2 subunit B [K10744]
- RNASEH2C (109384330): ribonuclease H2 subunit C [K10745]
- LIG1 (109390993): DNA ligase 1 [K10747; EC 6.5.1.1, 6.5.1.6, 6.5.1.7]
- RFC1 (109379459): replication factor C subunit 1 isoform X1 [K10754]
- RFC2 (109385062): replication factor C subunit 2 [K10755]
- RFC4 (109396917): replication factor C subunit 4 [K10755]
- 109379753: LOW QUALITY PROTEIN: replication factor C subunit 3-like [K10756]
- RFC5 (109386206): replication factor C subunit 5 isoform X1 [K10756]

The pathway described above: DNA replication - Hipposideros armiger (great roundleaf bat)
KEGG pathway hai03030
Class: Genetic Information Processing > Replication and repair

A complex network of interacting proteins and enzymes is required for DNA replication. Generally, DNA replication follows a multistep enzymatic pathway. At the DNA replication fork, a DNA helicase (DnaB or MCM complex) precedes the DNA synthetic machinery and unwinds the duplex parental DNA in cooperation with the SSB or RPA. On the leading strand, replication occurs continuously in a 5 to 3 direction, whereas on the lagging strand, DNA replication occurs discontinuously by synthesis and joining of short Okazaki fragments. In prokaryotes, the leading strand replication apparatus consists of a DNA polymerase (pol III core), a sliding clamp (beta), and a clamp loader (gamma delta complex). The DNA primase (DnaG) is needed to form RNA primers. Normally, during replication of the lagging-strand DNA template, an RNA primer is removed either by an RNase H or by the 5 to 3 exonuclease activity of DNA pol I, and the DNA ligase joins the Okazaki fragments. In eukaryotes, three DNA polymerases (alpha, delta, and epsilon) have been identified. DNA primase forms a permanent complex with DNA polymerase alpha. PCNA and RFC function as a clamp and a clamp loader. FEN 1 and RNase H1 remove the RNA from the Okazaki fragments and DNA ligase I joins the DNA.
